Receptor: fzd10+lrp6
Organism: Danio rerio

Ligands in cell-cell communication lists:
- wnt1 (Protein Wnt-1): listed by CellChatDB; WNT signalling; secreted signaling; KEGG: mmu04310; PMID 23209147
- wnt10a (Protein Wnt-10a): listed by CellChatDB; WNT signalling; secreted signaling; KEGG: mmu04310; PMID 23209147
- wnt10b (Protein Wnt-10b): listed by CellChatDB; WNT signalling; secreted signaling; KEGG: mmu04310; PMID 23209147
- wnt16: listed by CellChatDB; WNT signalling; secreted signaling; KEGG: mmu04310; PMID 23209147
- wnt2 (Protein Wnt-2): listed by CellChatDB; WNT signalling; secreted signaling; KEGG: mmu04310; PMID 23209147
- wnt2bb: listed by CellChatDB; WNT signalling; secreted signaling; KEGG: mmu04310; PMID 23209147
- wnt3: listed by CellChatDB; WNT signalling; secreted signaling; KEGG: mmu04310; PMID 23209147
- wnt3a: listed by CellChatDB; WNT signalling; secreted signaling; KEGG: mmu04310; PMID 23209147
- wnt4: listed by CellChatDB; WNT signalling; secreted signaling; KEGG: mmu04310; PMID 23209147
- wnt6b: listed by CellChatDB; WNT signalling; secreted signaling; KEGG: mmu04310; PMID 23209147
- wnt7aa: listed by CellChatDB; WNT signalling; secreted signaling; KEGG: mmu04310; PMID 23209147
- wnt7ab: listed by CellChatDB; WNT signalling; secreted signaling; KEGG: mmu04310; PMID 23209147
- wnt7ba: listed by CellChatDB; WNT signalling; secreted signaling; KEGG: mmu04310; PMID 23209147
- wnt7bb: listed by CellChatDB; WNT signalling; secreted signaling; KEGG: mmu04310; PMID 23209147
- wnt8a (Protein Wnt-8a): listed by CellChatDB; WNT signalling; secreted signaling; KEGG: mmu04310; PMID 23209147
- wnt8b (Protein Wnt-8b): listed by CellChatDB; WNT signalling; secreted signaling; KEGG: mmu04310; PMID 23209147
- wnt9a: listed by CellChatDB; WNT signalling; secreted signaling; KEGG: mmu04310; PMID 23209147
- wnt9b: listed by CellChatDB; WNT signalling; secreted signaling; KEGG: mmu04310; PMID 23209147